A KEGG organism pathway
Organism: Delphinapterus leucas (beluga whale) (Eukaryotes > Animals > Mammals > Artiodactyla)
The steps and any description are KEGG's general ones. This genome's genes are matched to them by orthology.

Interactions and regulation (reference wiring, genes placed by orthology):
KIT activates PIK3CA group (PIK3CA, PIK3CB, PIK3CD, PIK3R2, PIK3R1, PIK3R3), GRB2 and STAT3/STAT5A/STAT5B.
GRB2 activates SOS1/SOS2.
SOS1/SOS2 activates HRAS/KRAS/NRAS.
HRAS/KRAS/NRAS activates PIK3CA group and BRAF/RAF1/ARAF.
PIK3CA group is linked to AKT3/AKT1/AKT2 via Phosphatidylinositol-3,4,5-trisphosphate.
AKT3/AKT1/AKT2 activates CHUK/IKBKB/IKBKG and MTOR by phosphorylation.
AKT3/AKT1/AKT2 inhibits BAD by phosphorylation.
CHUK/IKBKB/IKBKG acts indirectly on NFKB1/RELA.
MTOR activates RPS6KB2/RPS6KB1.
MTOR inhibits EIF4EBP1.
BRAF/RAF1/ARAF activates MAP2K1/MAP2K2 by phosphorylation.
MAP2K1/MAP2K2 activates MAPK1/MAPK3 by phosphorylation.
STAT3/STAT5A/STAT5B induces expression of PIM1/111186679 [PIM1] and PIM2.
FLT3 activates PIK3CA group, GRB2 and STAT3/STAT5A/STAT5B.
FLT3 inhibits CEBPA and SPI1/111183965 [SPI1].
SPI1/111183965 [SPI1] has lost its interaction with CD14 and ITGAM.
CEBPA has lost its interaction with PER2.
NRAS activates PIK3CA group and BRAF/RAF1/ARAF.
KRAS activates PIK3CA group and BRAF/RAF1/ARAF.
RUNX1 has lost its interaction with CSF1R, MPO, CSF2 and 111182348 [IL3].
RUNX1/RUNX1T1 inhibits CEBPA and SPI1/111183965 [SPI1].
RUNX1/RUNX1T1 induces expression of JUP.
JUP induces expression of CCND1, MYC and PPARD.
JUP binds TCF7 group (TCF7, TCF7L1, TCF7L2, LEF1).
SPI1/111183965 [SPI1] has lost its interaction with CSF1R.
RARA/PML induces expression of CCNA1/CCNA2, JUP, RARA/ZBTB16 and MYC.
RARA/PML inhibits SPI1/111183965 [SPI1].
RARA/PML represses expression of CEBPE and BCL2A1.
RARA/ZBTB16 induces expression of CCNA1/CCNA2 and JUP.
RARA/ZBTB16 represses expression of DUSP6.

Genes:
KIT (111169672): mast/stem cell growth factor receptor Kit isoform X1 [K05091; EC 2.7.10.1]
FLT3 (111175185): receptor-type tyrosine-protein kinase FLT3 isoform X1 [K05092; EC 2.7.10.1]
PIK3CA (111173839): phosphatidylinositol 4,5-bisphosphate 3-kinase catalytic subunit alpha isoform [K00922; EC 2.7.1.153]
PIK3CB (111179235): phosphatidylinositol 4,5-bisphosphate 3-kinase catalytic subunit beta isoform isoform X1 [K00922; EC 2.7.1.153]
PIK3CD (111187262): phosphatidylinositol 4,5-bisphosphate 3-kinase catalytic subunit delta isoform [K00922; EC 2.7.1.153]
PIK3R2 (111166652): phosphatidylinositol 3-kinase regulatory subunit beta [K02649]
PIK3R1 (111185984): phosphatidylinositol 3-kinase regulatory subunit alpha isoform X1 [K02649]
PIK3R3 (111175760): phosphatidylinositol 3-kinase regulatory subunit gamma isoform X1 [K02649]
AKT3 (111177559): RAC-gamma serine/threonine-protein kinase [K04456; EC 2.7.11.1]
AKT1 (111176008): RAC-alpha serine/threonine-protein kinase isoform X1 [K04456; EC 2.7.11.1]
AKT2 (111180855): RAC-beta serine/threonine-protein kinase [K04456; EC 2.7.11.1]
CHUK (111172396): inhibitor of nuclear factor kappa-B kinase subunit alpha isoform X1 [K04467; EC 2.7.11.10]
IKBKB (111173552): inhibitor of nuclear factor kappa-B kinase subunit beta isoform X1 [K07209; EC 2.7.11.10]
IKBKG (111170969): NF-kappa-B essential modulator isoform X1 [K07210]
NFKB1 (111179110): nuclear factor NF-kappa-B p105 subunit isoform X1 [K02580]
RELA (111183745): transcription factor p65 isoform X1 [K04735]
BAD (111183810): bcl2-associated agonist of cell death [K02158]
MTOR (111187265): serine/threonine-protein kinase mTOR isoform X1 [K07203; EC 2.7.11.1]
EIF4EBP1 (111173509): eukaryotic translation initiation factor 4E-binding protein 1 [K07205]
RPS6KB2 (111183673): ribosomal protein S6 kinase beta-2 isoform X1 [K04688; EC 2.7.11.1]
RPS6KB1 (111163760): ribosomal protein S6 kinase beta-1 isoform X1 [K04688; EC 2.7.11.1]
GRB2 (111182833): growth factor receptor-bound protein 2 [K04364]
SOS1 (111174855): son of sevenless homolog 1 isoform X1 [K03099]
SOS2 (111173177): son of sevenless homolog 2 isoform X1 [K03099]
HRAS (111170340): GTPase HRas isoform X1 [K02833]
NRAS (111179996): GTPase NRas [K07828]
KRAS (111176851): GTPase KRas [K07827]
ARAF (111165554): serine/threonine-protein kinase A-Raf isoform X1 [K08845; EC 2.7.11.1]
BRAF (111177653): serine/threonine-protein kinase B-raf isoform X1 [K04365; EC 2.7.11.1]
RAF1 (111168973): RAF proto-oncogene serine/threonine-protein kinase isoform X1 [K04366; EC 2.7.11.1]
MAP2K1 (111177745): dual specificity mitogen-activated protein kinase kinase 1 [K04368; EC 2.7.12.2]
MAP2K2 (111165994): dual specificity mitogen-activated protein kinase kinase 2 isoform X1 [K04369; EC 2.7.12.2]
MAPK1 (111163022): mitogen-activated protein kinase 1 isoform X1 [K04371; EC 2.7.11.24]
MAPK3 (111182181): mitogen-activated protein kinase 3 [K04371; EC 2.7.11.24]
STAT3 (111166491): signal transducer and activator of transcription 3 isoform X1 [K04692]
STAT5A (111166337): signal transducer and activator of transcription 5A isoform X1 [K11223]
STAT5B (111166483): signal transducer and activator of transcription 5B isoform X1 [K11224]
PIM1 (111178754): serine/threonine-protein kinase pim-1 isoform X1 [K04702; EC 2.7.11.1]
111186679: LOW QUALITY PROTEIN: serine/threonine-protein kinase pim-1-like [K04702; EC 2.7.11.1]
PIM2 (111169519): serine/threonine-protein kinase pim-2 isoform X1 [K08806; EC 2.7.11.1]
RUNX1 (111163859): runt-related transcription factor 1 isoform X1 [K08367]
CSF1R (111183085): macrophage colony-stimulating factor 1 receptor [K05090; EC 2.7.10.1]
MPO (111163673): myeloperoxidase [K10789; EC 1.11.2.2]
CSF2 (111182406): granulocyte-macrophage colony-stimulating factor [K05427]
111182348: interleukin-3-like [K04736]
RUNX1T1 (111180430): LOW QUALITY PROTEIN: protein CBFA2T1 [K10053]
PML (111177808): protein PML isoform X1 [K10054; EC 2.3.2.-]
RARA (111166235): retinoic acid receptor alpha isoform X1 [K08527]
ZBTB16 (111166850): zinc finger and BTB domain-containing protein 16 [K10055]
CEBPA (111180929): CCAAT/enhancer-binding protein alpha [K09055]
PER2 (111171985): period circadian protein homolog 2 [K02633]
SPI1 (111183964): transcription factor PU.1 isoform X1 [K09438]
111183965: transcription factor PU.1-like [K09438]
CD14 (111182539): monocyte differentiation antigen CD14 [K04391]
ITGAM (111182295): integrin alpha-M [K06461]
CEBPE (111164132): CCAAT/enhancer-binding protein epsilon [K10051]
BCL2A1 (111164703): bcl-2-related protein A1 [K02162]
CCNA1 (111175243): cyclin-A1 [K06627]
CCNA2 (111186072): cyclin-A2 [K06627]
MYC (111164391): myc proto-oncogene protein [K04377]
DUSP6 (111163578): dual specificity protein phosphatase 6 [K21946; EC 3.1.3.16, 3.1.3.48]
JUP (111166398): junction plakoglobin [K10056]
TCF7 (111182442): transcription factor 7 isoform X1 [K02620]
TCF7L1 (111165393): transcription factor 7-like 1 isoform X1 [K04490]
TCF7L2 (111172300): transcription factor 7-like 2 isoform X1 [K04491]
LEF1 (111171490): lymphoid enhancer-binding factor 1 isoform X1 [K04492]
CCND1 (111183632): G1/S-specific cyclin-D1 [K04503]
PPARD (111178721): peroxisome proliferator-activated receptor delta isoform X1 [K04504]

Compounds on the reference map, across all species:
Phosphatidylinositol-3,4,5-trisphosphate

Name of this pathway: Acute myeloid leukemia - Delphinapterus leucas (beluga whale)
KEGG pathway dle05221
Class: Human Diseases > Cancer: specific types

Acute myeloid leukemia (AML) is a disease that is characterized by uncontrolled proliferation of clonal neoplastic cells and accumulation in the bone marrow of blasts with an impaired differentiation program. AML accounts for approximately 80% of all adult leukemias and remains the most common cause of leukemia death. Two major types of genetic events have been described that are crucial for leukemic transformation. A proposed necessary first event is disordered cell growth and upregulation of cell survival genes. The most common of these activating events were observed in the RTK Flt3, in N-Ras and K-Ras, in Kit, and sporadically in other RTKs. Alterations in myeloid transcription factors governing hematopoietic differentiation provide second necessary event for leukemogenesis. Transcription factor fusion proteins such as AML-ETO, PML-RARalpha or PLZF-RARalpha block myeloid cell differentiation by repressing target genes. In other cases, the transcription factors themselves are mutated.

Related pathways:
MAPK signaling pathway; Cell cycle; mTOR signaling pathway; PI3K-Akt signaling pathway; Apoptosis; JAK-STAT signaling pathway; Hematopoietic cell lineage
